Organism: Metallosphaera sedula DSM 5348. Proteins placed by automatic annotation (unreviewed entries).

Sub-pathway: S-methyl-5-thio-alpha-D-ribose 1-phosphate from S-methyl-5'-thioadenosine (phosphorylase route)
Step 1 of 1: S-methyl-5'-thioadenosine phosphorylase (EC 2.4.2.28). Genes: mtnP (Msed_0689, A4YEL2)
  S-methyl-5'-thioadenosine + phosphate = 5-(methylsulfanyl)-alpha-D-ribose 1-phosphate + adenine [RHEA:11852]

Pathway: L-methionine biosynthesis via salvage pathway (amino-acid biosynthesis) in Metallosphaera sedula DSM 5348.
